Organism: Neptuniibacter caesariensis. Proteins placed by automatic annotation (unreviewed entries).

Sub-pathway: phenylpyruvate from prephenate
Step 1 of 1: prephenate dehydratase (EC 4.2.1.51). Genes: MED92_12371 (A0A7U8C4S3)
  prephenate + H(+) = 3-phenylpyruvate + CO2 + H2O [RHEA:21648]
Step 1 of 1: prephenate dehydratase (EC 4.2.1.51); chorismate mutase (EC 5.4.99.5). Genes: MED92_16215 (A0A7U8GS05)
  prephenate + H(+) = 3-phenylpyruvate + CO2 + H2O [RHEA:21648]
  chorismate = prephenate [RHEA:13897]

Pathway: L-phenylalanine biosynthesis (amino-acid biosynthesis) in Neptuniibacter caesariensis.
